A KEGG organism pathway
Organism: Andreesenella formicacetica (Prokaryotes > Bacteria > Clostridia > Andreesenella)
Genes are placed on KEGG's reference pathway by orthology. The organism may not use every step.

Reaction sequence 1 (genes listed for only part of it)
1. Pyruvate => (R)-2-Methylmalate. Reaction R07399. No gene is listed for this step.
2. (R)-2-Methylmalate <=> 2-Methylmaleate. (R)-2-Methylmalate <=> 2-Methylmaleate + H2O (R03896, EC 4.2.1.35). Catalysed by 3-isopropylmalate/(R)-2-methylmalate dehydratase large subunit: BJL90_10930; 3-isopropylmalate/(R)-2-methylmalate dehydratase small subunit: BJL90_19035, BJL90_10935.
3. 2-Methylmaleate <=> D-erythro-3-Methylmalate. 2-Methylmaleate + H2O <=> D-erythro-3-Methylmalate (R03898, EC 4.2.1.35). Catalysed by 3-isopropylmalate/(R)-2-methylmalate dehydratase large subunit: BJL90_10930; 3-isopropylmalate/(R)-2-methylmalate dehydratase small subunit: BJL90_19035, BJL90_10935.
4. D-erythro-3-Methylmalate <=> 2-Oxobutanoate. 2-Oxobutanoate + CO2 + NADH + H+ <=> D-erythro-3-Methylmalate + NAD+ (R00994, EC 1.1.1.85). Catalysed by 3-isopropylmalate dehydrogenase: BJL90_10940.

Further reactions
Pyruvate => (S)-2-Acetolactate. (S)-2-Acetolactate + CO2 <=> 2 Pyruvate (R00226, EC 2.2.1.6). Catalysed by acetolactate synthase I/II/III large subunit: BJL90_18230, BJL90_10945; acetolactate synthase I/III small subunit: BJL90_18225, BJL90_10910.
L-threo-3-Methylaspartate <=> L-Glutamate (R00262, EC 5.4.99.1). Catalysed by methylaspartate mutase sigma subunit: BJL90_02590; methylaspartate mutase epsilon subunit: BJL90_02580.
L-threo-3-Methylaspartate => Mesaconate. L-threo-3-Methylaspartate <=> Mesaconate + Ammonia (R03696, EC 4.3.1.2). Catalysed by methylaspartate ammonia-lyase: BJL90_02575.

The pathway described above: C5-Branched dibasic acid metabolism - Andreesenella formicacetica
KEGG pathway cfm00660
Class: Metabolism > Carbohydrate metabolism
